MapMan bin: Nucleotide metabolism > purines > ribonucleotide (RN) anabolism > adenylosuccinate lyase
Species: Sorghum bicolor
Database: MapMan bin assignment (PLAZA 5.0)
Identifier: 6.1.1.8
Parent bin: Nucleotide metabolism > purines > ribonucleotide (RN) anabolism

Genes assigned to this bin (1):
- LOC8082874 (adenylosuccinate lyase)
